Organism: Cisticola juncidis. Proteins placed by automatic annotation (unreviewed entries).

Sub-pathway: (S)-allantoin from urate
Step 1 of 3: factor independent urate hydroxylase (EC 1.7.3.3). Genes: Uox (CISJUN_R13170, A0A7L1QJU8)
  urate + O2 + H2O = 5-hydroxyisourate + H2O2 [RHEA:21368]

Pathway: urate degradation (purine metabolism) in Cisticola juncidis.
